DUMP biosynthesis in Hymenobacter wooponensis

Class: Pyrimidine metabolism. Proteins placed by automatic annotation (unreviewed entries).

Sub-pathway: dUMP from dCTP (dUTP route)
Step 2 of 2: dUTP diphosphatase (EC 3.6.1.23). Genes: dut (EU557_08025, A0A4Z0MQK9)
  dUTP + H2O = dUMP + diphosphate + H(+) [RHEA:10248]
